Glyoxylate and dicarboxylate metabolism in Spiribacter curvatus UAH SP71
Subsystem of EMBL GEMs Spiribacter curvatus UAH SP71, a genome-scale metabolic model of Spiribacter curvatus UAH SP71. It holds 4 reactions and 6 genes.
The model file names no subsystems; reactions are grouped by the subsystem or pathway that their identifiers have in BiGG, VMH, KEGG or MetaCyc, so a group may be only a fragment of its pathway.

1. Formate Dehydrogenase (ferrocytochrome c6) (periplasm) (FDH6pp)
   Formate [cytosol] + 2 Ferricytochrome c6 [periplasm] -> CO2 [cytosol] + H+ [cytosol] + 2 Ferrocytochrome c6 [periplasm]
   Genes: WP_023368039.1

2. Glycolate oxidase (GLYCTO1), EC 1.1.3.15
   Glycolate + O2 -> Glyoxylate + Hydrogen peroxide  (cytosol)
   Genes: WP_023367218.1 and WP_023367220.1 and WP_023367222.1

3. Glyoxylate oxidase (GLXO1)
   Glyoxylate + H2O + NAD+ -> 2 H+ + NADH + Oxalate  (cytosol)
   Genes: WP_023366045.1

4. Glycine oxidase (GLYO1), EC 1.4.3.19, 1.4.3.3
   Glycine + H2O + O2 -> Glyoxylate + Hydrogen peroxide + Ammonium  (cytosol)
   Genes: WP_023365151.1

Genes: WP_023368039.1, WP_023366045.1, WP_023367218.1, WP_023367220.1, WP_023367222.1, WP_023365151.1